Phospholipid metabolism in Lachnoanaerobaculum saburreum F0468

Class: Lipid metabolism. Proteins placed by automatic annotation (unreviewed entries).

Member: acyl phosphate:glycerol-3-phosphate acyltransferase (EC 2.3.1.275). Genes: plsY (HMPREF9970_0631, I0RB04)
  an acyl phosphate + sn-glycerol 3-phosphate = a 1-acyl-sn-glycero-3-phosphate + phosphate [RHEA:34075]
Member: phosphate acyltransferase (EC 2.3.1.274). Genes: plsX (HMPREF9970_3003, I0R5N4)
  a fatty acyl-[ACP] + phosphate = an acyl phosphate + holo-[ACP] [RHEA:42292]
